Pyruvate metabolism - Sphingomonas radiodurans
KEGG pathway srad00620
Organism: Sphingomonas radiodurans (Prokaryotes > Bacteria > Alphaproteobacteria > Sphingomonas)
Derived from the reference map by orthology, which does not show that the pathway is active here.
Class: Metabolism > Carbohydrate metabolism

[Pyruvate oxidation, pyruvate => acetyl-CoA (module M00307, complete in this genome)]
Step 1: Pyruvate + Thiamin diphosphate => 2-(alpha-Hydroxyethyl)thiamine diphosphate. Pyruvate + Thiamin diphosphate <=> 2-(alpha-Hydroxyethyl)thiamine diphosphate + CO2 (R00014, EC 1.2.4.1). Catalysed by pyruvate dehydrogenase E1 component subunit alpha: pdhA (LLW23_14575); pyruvate dehydrogenase E1 component subunit beta: LLW23_14580.
Step 2: 2-(alpha-Hydroxyethyl)thiamine diphosphate + Enzyme N6-(lipoyl)lysine <=> [Dihydrolipoyllysine-residue acetyltransferase] S-acetyldihydrolipoyllysine + Thiamin diphosphate (R03270, EC 1.2.4.1). Catalysed by pyruvate dehydrogenase E1 component subunit alpha: pdhA; pyruvate dehydrogenase E1 component subunit beta: LLW23_14580.
Step 3: [Dihydrolipoyllysine-residue acetyltransferase] S-acetyldihydrolipoyllysine <=> Acetyl-CoA + Enzyme N6-(dihydrolipoyl)lysine. Acetyl-CoA + Enzyme N6-(dihydrolipoyl)lysine <=> CoA + [Dihydrolipoyllysine-residue acetyltransferase] S-acetyldihydrolipoyllysine (R02569, EC 2.3.1.12). Catalysed by pyruvate dehydrogenase E2 component (dihydrolipoyllysine-residue acetyltransferase): LLW23_06700, LLW23_16950.
Alternative to steps 1-3: Pyruvate => Acetyl-CoA. Pyruvate + CoA + NAD+ <=> Acetyl-CoA + CO2 + NADH + H+ (R00209, EC 1.2.1.104). Catalysed by pyruvate dehydrogenase E1 component subunit alpha: pdhA; pyruvate dehydrogenase E1 component subunit beta: LLW23_14580; dihydrolipoyl dehydrogenase: lpdA (LLW23_11260), lpdA (LLW23_16960); pyruvate dehydrogenase E2 component (dihydrolipoyllysine-residue acetyltransferase): LLW23_06700, LLW23_16950.
Step 4: Enzyme N6-(dihydrolipoyl)lysine <=> Enzyme N6-(lipoyl)lysine. Enzyme N6-(dihydrolipoyl)lysine + NAD+ <=> Enzyme N6-(lipoyl)lysine + NADH + H+ (R07618, EC 1.8.1.4). Catalysed by dihydrolipoyl dehydrogenase: lpdA.

[CAM (Crassulacean acid metabolism), dark (module M00168, complete in this genome)]
Step 1: Phosphoenolpyruvate + CO2 => Oxaloacetate. Orthophosphate + Oxaloacetate <=> H2O + Phosphoenolpyruvate + CO2 (R00345, EC 4.1.1.31). Catalysed by phosphoenolpyruvate carboxylase: ppc (LLW23_06080).
Step 2: Oxaloacetate <=> (S)-Malate. (S)-Malate + NAD+ <=> Oxaloacetate + NADH + H+ (R00342, EC 1.1.1.37). Catalysed by malate dehydrogenase: mdh (LLW23_15020).

[CAM (Crassulacean acid metabolism), light (module M00169, complete in this genome)]
Step 1: (S)-Malate <=> Pyruvate + CO2. (S)-Malate + NADP+ <=> Pyruvate + CO2 + NADPH + H+ (R00216, EC 1.1.1.40). Catalysed by malate dehydrogenase (oxaloacetate-decarboxylating)(NADP+): LLW23_10985.
Step 2: Pyruvate <=> Phosphoenolpyruvate. ATP + Pyruvate + Orthophosphate <=> AMP + Phosphoenolpyruvate + Diphosphate (R00206, EC 2.7.9.1). Catalysed by pyruvate, orthophosphate dikinase: ppdK (LLW23_01240).

[Further reactions]
Acetyl phosphate <=> Acetate. ATP + Acetate <=> ADP + Acetyl phosphate (R00315, EC 2.7.2.1). Catalysed by acetate kinase: LLW23_07070.
Phosphoenolpyruvate => Pyruvate. ATP + Pyruvate <=> ADP + Phosphoenolpyruvate (R00200, EC 2.7.1.40). Catalysed by pyruvate kinase: pyk (LLW23_04395).
Acetate <=> Acetyl adenylate. ATP + Acetate <=> Diphosphate + Acetyl adenylate (R00316, EC 6.2.1.1). Catalysed by acetyl-CoA synthetase: acs (LLW23_09905).
Acetyl adenylate <=> Acetyl-CoA. Acetyl adenylate + CoA <=> AMP + Acetyl-CoA (R00236, EC 6.2.1.1). Catalysed by acetyl-CoA synthetase: acs.
Acetyl-CoA => Acetoacetyl-CoA. 2 Acetyl-CoA <=> CoA + Acetoacetyl-CoA (R00238, EC 2.3.1.9). Catalysed by acetyl-CoA C-acetyltransferase: LLW23_02010, LLW23_06510, LLW23_10305, LLW23_12460, LLW23_14210, LLW23_16865.
Acetyl-CoA => (S)-Malate. (S)-Malate + CoA <=> Acetyl-CoA + H2O + Glyoxylate (R00472, EC 2.3.3.9). Catalysed by malate synthase: LLW23_06515.
Acetyl-CoA => Malonyl-CoA. ATP + Acetyl-CoA + HCO3- <=> ADP + Orthophosphate + Malonyl-CoA (R00742, EC 6.4.1.2). Catalysed by acetyl-CoA carboxylase, biotin carboxylase subunit: accC (LLW23_16305); acetyl-CoA carboxylase carboxyl transferase subunit alpha: LLW23_04760, LLW23_05795; acetyl-CoA carboxylase carboxyl transferase subunit beta: accD (LLW23_01020); acetyl-CoA carboxylase biotin carboxyl carrier protein: accB (LLW23_16310).
Acetyl-CoA => alpha-Isopropylmalate. alpha-Isopropylmalate + CoA <=> Acetyl-CoA + 3-Methyl-2-oxobutanoic acid + H2O (R01213, EC 2.3.3.13). Catalysed by 2-isopropylmalate synthase: leuA (LLW23_17060).
(R)-Lactate => Pyruvate. (R)-Lactate + 2 Ferricytochrome c <=> Pyruvate + 2 Ferrocytochrome c + 2 H+ (R00197, EC 1.1.2.4). Catalysed by D-lactate dehydrogenase (cytochrome): LLW23_13120.
Oxaloacetate <=> Phosphoenolpyruvate. ATP + Oxaloacetate <=> ADP + Phosphoenolpyruvate + CO2 (R00341, EC 4.1.1.49). Catalysed by phosphoenolpyruvate carboxykinase (ATP): LLW23_17455.
Phosphoenolpyruvate => Pyruvate. Nucleoside triphosphate + Pyruvate <=> NDP + Phosphoenolpyruvate (R02320, EC 2.7.1.40). Catalysed by pyruvate kinase: pyk.
(S)-Malate <=> Fumarate. (S)-Malate <=> Fumarate + H2O (R01082, EC 4.2.1.2). Catalysed by fumarate hydratase, class I: LLW23_15350; fumarate hydratase, class II: fumC (LLW23_01890).
(S)-Lactate => Acetate. (S)-Lactate + Oxygen <=> Acetate + CO2 + H2O (R00319, EC 1.13.12.4). Catalysed by lactate 2-monooxygenase: LLW23_05000.
Acetaldehyde <=> Acetate. Acetaldehyde + NAD+ + H2O <=> Acetate + NADH + H+ (R00710, EC 1.2.1.3). Catalysed by aldehyde dehydrogenase (NAD+): LLW23_03825.
Ethanol <=> Acetaldehyde. Ethanol + NAD+ <=> Acetaldehyde + NADH + H+ (R00754, EC 1.1.1.1). Catalysed by S-(hydroxymethyl)glutathione dehydrogenase / alcohol dehydrogenase: LLW23_01320, LLW23_06260.
(R)-S-Lactoylglutathione => (R)-Lactate. (R)-S-Lactoylglutathione + H2O <=> Glutathione + (R)-Lactate (R01736, EC 3.1.2.6). Catalysed by hydroxyacylglutathione hydrolase: gloB (LLW23_08190), LLW23_10150.
(R)-S-Lactoylglutathione <=> Methylglyoxal. (R)-S-Lactoylglutathione <=> Glutathione + Methylglyoxal (R02530, EC 4.4.1.5). Catalysed by lactoylglutathione lyase: LLW23_08195.

[Modules complete in this genome]
CAM (Crassulacean acid metabolism), dark (M00168)
Pyruvate oxidation, pyruvate => acetyl-CoA (M00307)
CAM (Crassulacean acid metabolism), light (M00169)
